Organism: Candidatus Methylopumilus turicensis. Proteins placed by automatic annotation (unreviewed entries).

Sub-pathway: GMP from XMP (L-Gln route)
Step 1 of 1: GMP synthase (glutamine-hydrolyzing) (EC 6.3.5.2). Genes: guaA (BN1209_0693, A0A0B7IZA5)
  XMP + L-glutamine + ATP + H2O = GMP + L-glutamate + AMP + diphosphate + 2 H(+) [RHEA:11680]

Pathway: GMP biosynthesis (purine metabolism) in Candidatus Methylopumilus turicensis.
